MapMan bin: Protein translocation > chloroplast > outer envelope TOC translocation system
Species: Lolium perenne
Database: MapMan bin assignment (PLAZA 5.0)
Identifier: 23.1.2
Parent bin: Protein translocation > chloroplast
Child terms with annotated genes: Protein translocation > chloroplast > outer envelope TOC translocation system > translocation channel (Toc75-III) (3); Protein translocation > chloroplast > outer envelope TOC translocation system > receptor GTPase (Toc90/120/132/159) (4); Protein translocation > chloroplast > outer envelope TOC translocation system > receptor GTPase (Toc33/Toc34) (1); Protein translocation > chloroplast > outer envelope TOC translocation system > regulatory kinase (KOG1) (1)

Protein translocation > chloroplast > outer envelope TOC translocation system > translocation channel (Toc75-III) (3):
- V3.Lp_chr4_0G12654
- V3.Lp_chr4_0G18950
- V3.Lp_chr4_0G18952

Protein translocation > chloroplast > outer envelope TOC translocation system > receptor GTPase (Toc90/120/132/159) (4):
V3.Lp_chr1_0G10714, V3.Lp_chr1_0G3824, V3.Lp_chr4_0G1892, V3.Lp_chr5_0G6754

Protein translocation > chloroplast > outer envelope TOC translocation system > receptor GTPase (Toc33/Toc34) (1):
- V3.Lp_chr4_0G23620

Protein translocation > chloroplast > outer envelope TOC translocation system > regulatory kinase (KOG1) (1):
- V3.Lp_chr7_0.1G12148
